Organism: Mus musculus (translated from human by orthology)
Evidence: text mining, prediction, high-throughput screens or automatic expansion of pathway diagrams; not curated as such by hand

Text-mined or predicted regulation:
Ddit3 (DDIT3 upstream open reading frame protein) induces transcription of [this gene product] [ExTRI; PMID 21805478]
Ddit3 (DNA damage-inducible transcript 3 protein) induces transcription of [this gene product] [ExTRI; PMID 21805478]
Pitx1 (Pituitary homeobox 1) induces transcription of [this gene product] [ExTRI; PMID 10859489]
Pitx2 (Pituitary homeobox 2) induces transcription of [this gene product] [ExTRI; PMID 10859489]
Pitx3 (Pituitary homeobox 3) induces transcription of [this gene product] [ExTRI; PMID 18042638]
Spi1 (Transcription factor PU.1) induces transcription of [this gene product] [ExTRI; PMID 18042638]
Transcription factors without a cited paper, each regulates transcription of [this gene product]: Mitf [PAZAR, DoRothEA confidence D]; Nfkb1 [RegNetwork, TRED, DoRothEA confidence D]
Transcription factors without a cited paper, each represses transcription of [this gene product]: Sp1 [TFactS, TRRD, DoRothEA confidence D]

Target: Ptx3
Identifier: P48759
Protein name: Pentraxin-related protein PTX3